S-adenosylmethioninamine biosynthesis in Pseudoduganella rivuli

Class: Amine and polyamine biosynthesis. Proteins placed by automatic annotation (unreviewed entries).

Sub-pathway: S-adenosylmethioninamine from S-adenosyl-L-methionine
Step 1 of 1: adenosylmethionine decarboxylase (EC 4.1.1.50). Genes: speD (GJ700_03435, A0A7X2LPX5)
  S-adenosyl-L-methionine + H(+) = S-adenosyl 3-(methylsulfanyl)propylamine + CO2 [RHEA:15981]
